Phosphatidylethanolamine biosynthesis in Candidatus Uabimicrobium amorphum

Class: Phospholipid metabolism. Proteins placed by automatic annotation (unreviewed entries).

Sub-pathway: phosphatidylethanolamine from CDP-diacylglycerol
Step 2 of 2: phosphatidylserine decarboxylase (EC 4.1.1.65). Genes: psd (UABAM_06336, A0A5S9IUT0)
  a 1,2-diacyl-sn-glycero-3-phospho-L-serine + H(+) = a 1,2-diacyl-sn-glycero-3-phosphoethanolamine + CO2 [RHEA:20828]
